L-lysine biosynthesis via AAA pathway in Botrytis elliptica

Class: Amino-acid biosynthesis. Proteins placed by automatic annotation (unreviewed entries).

Sub-pathway: L-alpha-aminoadipate from 2-oxoglutarate
Step 1 of 5: homocitrate synthase (EC 2.3.3.14). Genes: BELL_1152g00020 (A0A4Z1IYH2)
  acetyl-CoA + 2-oxoglutarate + H2O = (2R)-homocitrate + CoA + H(+) [RHEA:12929]
Step 3 of 5: homoaconitate hydratase (EC 4.2.1.36). Genes: BELL_0016g00010 (A0A4Z1KF20)
  (2R,3S)-homoisocitrate = cis-homoaconitate + H2O [RHEA:15485]

Sub-pathway: L-lysine from L-alpha-aminoadipate (fungal route)
Step 1 of 3: L-aminoadipate-semialdehyde dehydrogenase (EC 1.2.1.31); L-2-aminoadipate reductase (EC 1.2.1.95). Genes: BELL_0110g00090 (A0A4Z1JVB9)
  (S)-2-amino-6-oxohexanoate + NADP(+) + H2O = L-2-aminoadipate + NADPH + 2 H(+) [RHEA:12304]
  (S)-2-amino-6-oxohexanoate + AMP + diphosphate + NADP(+) = L-2-aminoadipate + NADPH + ATP + H(+) [RHEA:46936]
  (S)-2-amino-6-oxohexanoate + NAD(+) + H2O = L-2-aminoadipate + NADH + 2 H(+) [RHEA:12308]
Step 3 of 3: saccharopine dehydrogenase (NAD(+), L-lysine-forming) (EC 1.5.1.7). Genes: BELL_0603g00010 (A0A4Z1JDC4)
  L-saccharopine + NAD(+) + H2O = L-lysine + 2-oxoglutarate + NADH + H(+) [RHEA:12440]
